GDP-alpha-D-mannose biosynthesis in Thiosulfativibrio zosterae

Class: Nucleotide-sugar biosynthesis. Proteins placed by automatic annotation (unreviewed entries).

Sub-pathway: GDP-alpha-D-mannose from alpha-D-mannose 1-phosphate (GTP route)
Step 1 of 1: mannose-1-phosphate guanylyltransferase (EC 2.7.7.13). Genes: xanB (THMIRHAT_22440, A0A6F8PR43)
  alpha-D-mannose 1-phosphate + GTP + H(+) = GDP-alpha-D-mannose + diphosphate [RHEA:15229]
